Organism: Orrella marina. Proteins placed by automatic annotation (unreviewed entries).

Sub-pathway: S-adenosyl-L-methionine from L-methionine
Step 1 of 1: methionine adenosyltransferase (EC 2.5.1.6). Genes: metK (DBV39_13535, A0A2R4XPT9)
  L-methionine + ATP + H2O = S-adenosyl-L-methionine + phosphate + diphosphate [RHEA:21080]

Pathway: S-adenosyl-L-methionine biosynthesis (amino-acid biosynthesis) in Orrella marina.
